Pathway: GABAergic synapse - Echinops telfairi (small Madagascar hedgehog)
KEGG pathway etf04727
Organism: Echinops telfairi (small Madagascar hedgehog) (Eukaryotes > Animals > Mammals > other Eutheria)
Genes are placed on KEGG's reference pathway by orthology. The organism may not use every step.
Class: Organismal Systems > Nervous system

Gamma aminobutyric acid (GABA) is the most abundant inhibitory neurotransmitter in the mammalian central nervous system (CNS). When released in the synaptic cleft, GABA binds to three major classes of receptors: GABAA, GABAB, and GABAC receptors. GABAA and GABAC receptors are ionotropic and mediate fast GABA responses by triggering chloride channel openings, while GABAB receptors are metabotropic and mediate slower GABA responses by activating G-proteins and influencing second messenger systems. GABAA receptors, the major sites for fast inhibitory neurotransmission in the CNS, are regulated by phosphorylation mechanisms, affecting both their functional properties and their cell surface mobility and trafficking. GABA release by the presynaptic terminal is negatively regulated by GABAB autoreceptors, and is cleared from the extracellular space by GABA transporters (GATs) located either on the presynaptic terminal or neighboring glial cells.

Interactions and regulation (reference wiring, genes placed by orthology)
* Key: -> activation, -| inhibition, => induced expression, =| repressed expression, --- binding, -+- dissociation, ..> indirect effect, -/- lost interaction, ... state change.
* TRAK2 --- GABRA3 group (GABRA3, GABRA6, GABRA1, GABRA4, GABRA2, GABRA5, GABRB2, GABRB1, GABRB3, GABRD, GABRE, GABRG2, GABRG1, GABRG3, GABRP, GABRQ)
* GABRA3 group --- PLCL1
* GABRA3 group --- HAP1
* GABARAPL1 group (GABARAPL1, GABARAP, GABARAPL2, 101653429 [GABARAP]) --- GABRA3 group
* GABRA3 group --- NSF
* 4-Aminobutanoate -> GABBR1/GABBR2; GABRA3 group; GABRR2/GABRR1
* GABBR1/GABBR2 -> GNAI2 group (GNAI2, GNAI3, GNAI1, GNAO1, GNB1, GNB2, GNB3, GNB4, GNB5, GNG2, GNG3, GNG4, GNG7, GNG8, GNG10, GNG11, GNG14, GNG12, GNG13, GNGT1, GNGT2, 101659312 [GNG5], 101661086 [GNG5], 115868780 [GNG5], 115869401 [GNG5], 115869664 [GNG5], 115869972 [GNG5], 115871023 [GNG5], 115872076 [GNG5], 115873712 [GNG5], 115868657 [GNG8], 115872073 [GNG12])
* GNAI2 group -| ADCY1 group (ADCY1, ADCY2, ADCY3, ADCY4, ADCY5, ADCY6, ADCY7, ADCY8, ADCY9); CACNA1A/CACNA1B
* ADCY1 group -> 3',5'-Cyclic AMP
* 3',5'-Cyclic AMP -> PRKACA/PRKACB
* GABRA3 group --- GPHN
* GNAI2 group -> KCNJ6
* GNAI2 group -| CACNA1A group (CACNA1A, CACNA1B, CACNA1C, CACNA1D, CACNA1F, CACNA1S)

Genes
* GLS (101656356): glutaminase kidney isoform, mitochondrial [K01425; EC 3.5.1.2]
* GLS2 (101660654): glutaminase liver isoform, mitochondrial [K01425; EC 3.5.1.2]
* GAD1 (101639636): glutamate decarboxylase 1 [K01580; EC 4.1.1.15]
* GAD2 (101653629): glutamate decarboxylase 2 [K01580; EC 4.1.1.15]
* GLUL (105978980): LOW QUALITY PROTEIN: glutamine synthetase [K01915; EC 6.3.1.2]
* PRKCA (101638289): protein kinase C alpha type [K02677; EC 2.7.11.13]
* CACNA1A (101655311): voltage-dependent P/Q-type calcium channel subunit alpha-1A [K04344]
* PRKACA (101645802): cAMP-dependent protein kinase catalytic subunit alpha isoform X2 [K04345; EC 2.7.11.11]
* PRKACB (101649991): cAMP-dependent protein kinase catalytic subunit beta isoform X1 [K04345; EC 2.7.11.11]
* GNG14 (115869515): putative guanine nucleotide-binding protein G(I)/G(S)/G(O) subunit gamma-14 [K04347]
* GNG12 (115870155): guanine nucleotide-binding protein G(I)/G(S)/G(O) subunit gamma-12 [K04347]
* 115872073: putative guanine nucleotide-binding protein G(I)/G(S)/G(O) subunit gamma-14 [K04347]
* GNAO1 (101660148): guanine nucleotide-binding protein G(o) subunit alpha isoform X1 [K04534]
* GNB1 (101650965): guanine nucleotide-binding protein G(I)/G(S)/G(T) subunit beta-1 [K04536]
* GNB2 (101648866): guanine nucleotide-binding protein G(I)/G(S)/G(T) subunit beta-2 [K04537]
* GNB4 (101642783): guanine nucleotide-binding protein subunit beta-4 [K04538]
* GNB5 (101663735): guanine nucleotide-binding protein subunit beta-5 [K04539]
* GNG3 (115871448): guanine nucleotide-binding protein G(I)/G(S)/G(O) subunit gamma-3 [K04540]
* GNG4 (101643112): guanine nucleotide-binding protein G(I)/G(S)/G(O) subunit gamma-4 [K04541]
* 101659312: guanine nucleotide-binding protein G(I)/G(S)/G(O) subunit gamma-5-like [K04542]
* 101661086: guanine nucleotide-binding protein G(I)/G(S)/G(O) subunit gamma-5 [K04542]
* 115868780: guanine nucleotide-binding protein G(I)/G(S)/G(O) subunit gamma-5-like [K04542]
* 115869401: guanine nucleotide-binding protein G(I)/G(S)/G(O) subunit gamma-5-like [K04542]
* 115869664: guanine nucleotide-binding protein G(I)/G(S)/G(O) subunit gamma-5-like [K04542]
* 115869972: guanine nucleotide-binding protein G(I)/G(S)/G(O) subunit gamma-5 [K04542]
* 115871023: guanine nucleotide-binding protein G(I)/G(S)/G(O) subunit gamma-5-like [K04542]
* 115872076: guanine nucleotide-binding protein G(I)/G(S)/G(O) subunit gamma-5-like [K04542]
* 115873712: guanine nucleotide-binding protein G(I)/G(S)/G(O) subunit gamma-5-like [K04542]
* GNG7 (115873058): guanine nucleotide-binding protein G(I)/G(S)/G(O) subunit gamma-7 [K04543]
* 115868657: guanine nucleotide-binding protein G(I)/G(S)/G(O) subunit gamma-8-like [K04544]
* GNG8 (115870368): guanine nucleotide-binding protein G(I)/G(S)/G(O) subunit gamma-8 [K04544]
* GNG10 (115871976): guanine nucleotide-binding protein G(I)/G(S)/G(O) subunit gamma-10 [K04545]
* GNG11 (101646564): guanine nucleotide-binding protein G(I)/G(S)/G(O) subunit gamma-11 [K04546]
* GNG13 (101653350): guanine nucleotide-binding protein G(I)/G(S)/G(O) subunit gamma-13 [K04547]
* GNGT1 (101646247): guanine nucleotide-binding protein G(T) subunit gamma-T1 [K04548]
* GNGT2 (115872861): guanine nucleotide-binding protein G(I)/G(S)/G(O) subunit gamma-T2 [K04549]
* GABBR1 (101645602): gamma-aminobutyric acid type B receptor [K04615]
* GABBR2 (101658704): gamma-aminobutyric acid type B receptor [K04615]
* GNAI2 (101641371): guanine nucleotide-binding protein G(i) subunit alpha-2 isoform X1 [K04630]
* GNAI3 (101643144): guanine nucleotide-binding protein G(i) subunit alpha-3 [K04630]
* GNAI1 (101658651): guanine nucleotide-binding protein G(i) subunit alpha-1 [K04630]
* HAP1 (105979031): huntingtin-associated protein 1 [K04647]
* CACNA1B (101659681): voltage-dependent N-type calcium channel subunit alpha-1B [K04849]
* CACNA1C (101656925): voltage-dependent L-type calcium channel subunit alpha-1C [K04850]
* CACNA1D (101651425): voltage-dependent L-type calcium channel subunit alpha-1D isoform X1 [K04851]
* CACNA1F (101662493): voltage-dependent L-type calcium channel subunit alpha-1F [K04853]
* CACNA1S (101658956): voltage-dependent L-type calcium channel subunit alpha-1S [K04857]
* KCNJ6 (101658189): G protein-activated inward rectifier potassium channel 2 [K05000]
* SLC6A1 (101664222): solute carrier family 6 (neurotransmitter transporter, GABA) member 1 [K05034]
* SLC6A11 (101664542): solute carrier family 6 (neurotransmitter transporter, GABA) member 11 [K05044]
* SLC6A12 (101661653): solute carrier family 6 (neurotransmitter transporter, betaine/GABA) member 12 [K05045]
* 101661336: solute carrier family 6 (neurotransmitter transporter, GABA) member 13 [K05046]
* GABRA3 (101638026): gamma-aminobutyric acid receptor subunit alpha [K05175]
* GABRA6 (101652971): gamma-aminobutyric acid receptor subunit alpha [K05175]
* GABRA1 (101653281): gamma-aminobutyric acid receptor subunit alpha [K05175]
* GABRA4 (101656285): gamma-aminobutyric acid receptor subunit alpha [K05175]
* GABRA2 (101661512): gamma-aminobutyric acid receptor subunit alpha [K05175]
* GABRA5 (101661995): gamma-aminobutyric acid receptor subunit alpha [K05175]
* GABRB2 (101642089): gamma-aminobutyric acid receptor subunit beta [K05181]
* GABRB1 (101662135): gamma-aminobutyric acid receptor subunit beta [K05181]
* GABRB3 (101662304): gamma-aminobutyric acid receptor subunit beta [K05181]
* GABRD (101650660): gamma-aminobutyric acid receptor subunit delta [K05184]
* GABRE (101646535): gamma-aminobutyric acid receptor subunit epsilon [K05185]
* GABRG2 (101653597): gamma-aminobutyric acid receptor subunit gamma [K05186]
* GABRG1 (101661193): gamma-aminobutyric acid receptor subunit gamma [K05186]
* GABRG3 (101661688): gamma-aminobutyric acid receptor subunit gamma [K05186]
* GABRP (101658401): gamma-aminobutyric acid receptor subunit pi [K05189]
* GABRR2 (101660599): gamma-aminobutyric acid receptor subunit rho [K05190]
* GABRR1 (101660916): gamma-aminobutyric acid receptor subunit rho [K05190]
* GABRQ (101647494): gamma-aminobutyric acid receptor subunit theta [K05192]
* SRC (101640115): proto-oncogene tyrosine-protein kinase Src isoform X1 [K05704; EC 2.7.10.2]
* NSF (101648369): vesicle-fusing ATPase [K06027; EC 3.6.4.6]
* GNB3 (101664254): guanine nucleotide-binding protein G(I)/G(S)/G(T) subunit beta-3 [K07825]
* GNG2 (115868702): guanine nucleotide-binding protein G(I)/G(S)/G(O) subunit gamma-2 [K07826]
* ADCY1 (101661014): adenylate cyclase type 1 [K08041; EC 4.6.1.1]
* ADCY2 (101645045): adenylate cyclase type 2 [K08042; EC 4.6.1.1]
* ADCY3 (101646509): adenylate cyclase type 3 [K08043; EC 4.6.1.1]
* ADCY4 (101644952): adenylate cyclase type 4 isoform X1 [K08044; EC 4.6.1.1]
* ADCY5 (101646822): adenylate cyclase type 5 [K08045; EC 4.6.1.1]
* ADCY6 (101650470): adenylate cyclase type 6 isoform X1 [K08046; EC 4.6.1.1]
* ADCY7 (101640587): LOW QUALITY PROTEIN: adenylate cyclase type 7 [K08047; EC 4.6.1.1]
* ADCY8 (101652236): adenylate cyclase type 8 isoform X1 [K08048; EC 4.6.1.1]
* ADCY9 (101662031): adenylate cyclase type 9 [K08049; EC 4.6.1.1]
* GABARAPL1 (101640345): gamma-aminobutyric acid receptor-associated protein-like 1 [K08341]
* GABARAP (101646927): gamma-aminobutyric acid receptor-associated protein [K08341]
* 101653429: gamma-aminobutyric acid receptor-associated protein-like [K08341]
* GABARAPL2 (105978814): gamma-aminobutyric acid receptor-associated protein-like 2 [K08341]
* ABAT (101643406): 4-aminobutyrate aminotransferase, mitochondrial [K13524; EC 2.6.1.19, 2.6.1.22]
* SLC38A3 (101641061): solute carrier family 38 (sodium-coupled neutral amino acid transporter), member 3 [K13576]
* SLC38A2 (101655584): solute carrier family 38 (sodium-coupled neutral amino acid transporter), member 2 [K14207]
* SLC38A1 (101656094): solute carrier family 38 (sodium-coupled neutral amino acid transporter), member 1 [K14990]
* SLC38A5 (101645565): solute carrier family 38 (sodium-coupled neutral amino acid transporter), member 5 [K14992]
* SLC32A1 (101643031): solute carrier family 32 (vesicular inhibitory amino acid transporter) [K15015]
* TRAK2 (101663907): trafficking kinesin-binding protein 2 [K15374]
* PLCL1 (101659192): inactive phospholipase C-like protein 1 isoform X1 [K15375]
* GPHN (101638857): gephyrin [K15376; EC 2.10.1.1, 2.7.7.75]
* PRKCB (101657103): protein kinase C beta type [K19662; EC 2.7.11.13]
* PRKCG (101651846): protein kinase C gamma type [K19663; EC 2.7.11.13]
* SLC12A5 (101657051): solute carrier family 12 (potassium/chloride transporter), member 5 [K23967]
